Reactions with no subsystem in Henningerozyma blattae (part 6 of 19)
Subsystem of ecModel_batch_improved (Yeast-Species-GEMs, ec_Tetrapisispora_blattae_GEM), a genome-scale metabolic model of Henningerozyma blattae. It holds 3507 reactions and 612 genes.

950. cardiolipin transport
   cardiolipin backbone [mitochondrial membrane] → cardiolipin backbone [cytoplasm]
   Note: NOTES: pseudo-reaction part of the SLIMEr formalism (PR #112); units in mg/gDWh

951. cardiolipin (1-16:0, 2-16:1, 3-16:1, 4-16:1) [mitochondrial membrane] SLIME rxn
   cardiolipin (1-16:0, 2-16:1, 3-16:1, 4-16:1) [mitochondrial membrane] → 1.34782 cardiolipin backbone [mitochondrial membrane] + 0.256429 C16:0 chain [cytoplasm] + 0.763239 C16:1 chain [cytoplasm]
   Note: NOTES: pseudo-reaction part of the SLIMEr formalism (PR #112); units in mg/gDWh

952. cardiolipin (1-16:0, 2-16:1, 3-18:0, 4-16:1) [mitochondrial membrane] SLIME rxn
   cardiolipin (1-16:0, 2-16:1, 3-18:0, 4-16:1) [mitochondrial membrane] → 1.37991 cardiolipin backbone [mitochondrial membrane] + 0.256429 C16:0 chain [cytoplasm] + 0.508826 C16:1 chain [cytoplasm] + 0.284483 C18:0 chain [cytoplasm]
   Note: NOTES: pseudo-reaction part of the SLIMEr formalism (PR #112); units in mg/gDWh

953. cardiolipin (1-16:0, 2-16:1, 3-18:1, 4-16:1) [mitochondrial membrane] SLIME rxn
   cardiolipin (1-16:0, 2-16:1, 3-18:1, 4-16:1) [mitochondrial membrane] → 1.37587 cardiolipin backbone [mitochondrial membrane] + 0.256429 C16:0 chain [cytoplasm] + 0.508826 C16:1 chain [cytoplasm] + 0.282467 C18:1 chain [cytoplasm]
   Note: NOTES: pseudo-reaction part of the SLIMEr formalism (PR #112); units in mg/gDWh

954. cardiolipin (1-16:0, 2-16:1, 3-16:0, 4-18:1) [mitochondrial membrane] SLIME rxn
   cardiolipin (1-16:0, 2-16:1, 3-16:0, 4-18:1) [mitochondrial membrane] → 1.37991 cardiolipin backbone [mitochondrial membrane] + 0.512858 C16:0 chain [cytoplasm] + 0.254413 C16:1 chain [cytoplasm] + 0.282467 C18:1 chain [cytoplasm]
   Note: NOTES: pseudo-reaction part of the SLIMEr formalism (PR #112); units in mg/gDWh

955. cardiolipin (1-16:0, 2-16:1, 3-16:1, 4-18:1) [mitochondrial membrane] SLIME rxn
   cardiolipin (1-16:0, 2-16:1, 3-16:1, 4-18:1) [mitochondrial membrane] → 1.37587 cardiolipin backbone [mitochondrial membrane] + 0.256429 C16:0 chain [cytoplasm] + 0.508826 C16:1 chain [cytoplasm] + 0.282467 C18:1 chain [cytoplasm]
   Note: NOTES: pseudo-reaction part of the SLIMEr formalism (PR #112); units in mg/gDWh

956. cardiolipin (1-16:1, 2-16:1, 3-16:0, 4-16:1) [mitochondrial membrane] SLIME rxn
   cardiolipin (1-16:1, 2-16:1, 3-16:0, 4-16:1) [mitochondrial membrane] → 1.34984 cardiolipin backbone [mitochondrial membrane] + 0.256429 C16:0 chain [cytoplasm] + 0.763239 C16:1 chain [cytoplasm]
   Note: NOTES: pseudo-reaction part of the SLIMEr formalism (PR #112); units in mg/gDWh

957. cardiolipin (1-16:1, 2-16:1, 3-16:1, 4-16:1) [mitochondrial membrane] SLIME rxn
   cardiolipin (1-16:1, 2-16:1, 3-16:1, 4-16:1) [mitochondrial membrane] → 1.3458 cardiolipin backbone [mitochondrial membrane] + 1.01765 C16:1 chain [cytoplasm]
   Note: NOTES: pseudo-reaction part of the SLIMEr formalism (PR #112); units in mg/gDWh

958. cardiolipin (1-16:1, 2-16:1, 3-18:0, 4-16:1) [mitochondrial membrane] SLIME rxn
   cardiolipin (1-16:1, 2-16:1, 3-18:0, 4-16:1) [mitochondrial membrane] → 1.37789 cardiolipin backbone [mitochondrial membrane] + 0.763239 C16:1 chain [cytoplasm] + 0.284483 C18:0 chain [cytoplasm]
   Note: NOTES: pseudo-reaction part of the SLIMEr formalism (PR #112); units in mg/gDWh

959. cardiolipin (1-16:1, 2-16:1, 3-18:1, 4-16:1) [mitochondrial membrane] SLIME rxn
   cardiolipin (1-16:1, 2-16:1, 3-18:1, 4-16:1) [mitochondrial membrane] → 1.37386 cardiolipin backbone [mitochondrial membrane] + 0.763239 C16:1 chain [cytoplasm] + 0.282467 C18:1 chain [cytoplasm]
   Note: NOTES: pseudo-reaction part of the SLIMEr formalism (PR #112); units in mg/gDWh

960. cardiolipin (1-16:1, 2-16:1, 3-16:0, 4-18:1) [mitochondrial membrane] SLIME rxn
   cardiolipin (1-16:1, 2-16:1, 3-16:0, 4-18:1) [mitochondrial membrane] → 1.37789 cardiolipin backbone [mitochondrial membrane] + 0.256429 C16:0 chain [cytoplasm] + 0.508826 C16:1 chain [cytoplasm] + 0.282467 C18:1 chain [cytoplasm]
   Note: NOTES: pseudo-reaction part of the SLIMEr formalism (PR #112); units in mg/gDWh

961. cardiolipin (1-16:1, 2-16:1, 3-16:1, 4-18:1) [mitochondrial membrane] SLIME rxn
   cardiolipin (1-16:1, 2-16:1, 3-16:1, 4-18:1) [mitochondrial membrane] → 1.37386 cardiolipin backbone [mitochondrial membrane] + 0.763239 C16:1 chain [cytoplasm] + 0.282467 C18:1 chain [cytoplasm]
   Note: NOTES: pseudo-reaction part of the SLIMEr formalism (PR #112); units in mg/gDWh

962. cardiolipin (1-18:0, 2-16:1, 3-16:0, 4-16:1) [mitochondrial membrane] SLIME rxn
   cardiolipin (1-18:0, 2-16:1, 3-16:0, 4-16:1) [mitochondrial membrane] → 1.37991 cardiolipin backbone [mitochondrial membrane] + 0.256429 C16:0 chain [cytoplasm] + 0.508826 C16:1 chain [cytoplasm] + 0.284483 C18:0 chain [cytoplasm]
   Note: NOTES: pseudo-reaction part of the SLIMEr formalism (PR #112); units in mg/gDWh

963. cardiolipin (1-18:0, 2-16:1, 3-16:1, 4-16:1) [mitochondrial membrane] SLIME rxn
   cardiolipin (1-18:0, 2-16:1, 3-16:1, 4-16:1) [mitochondrial membrane] → 1.37587 cardiolipin backbone [mitochondrial membrane] + 0.763239 C16:1 chain [cytoplasm] + 0.284483 C18:0 chain [cytoplasm]
   Note: NOTES: pseudo-reaction part of the SLIMEr formalism (PR #112); units in mg/gDWh

964. cardiolipin (1-18:0, 2-16:1, 3-18:0, 4-16:1) [mitochondrial membrane] SLIME rxn
   cardiolipin (1-18:0, 2-16:1, 3-18:0, 4-16:1) [mitochondrial membrane] → 1.40796 cardiolipin backbone [mitochondrial membrane] + 0.508826 C16:1 chain [cytoplasm] + 0.568965 C18:0 chain [cytoplasm]
   Note: NOTES: pseudo-reaction part of the SLIMEr formalism (PR #112); units in mg/gDWh

965. cardiolipin (1-18:0, 2-16:1, 3-18:1, 4-16:1) [mitochondrial membrane] SLIME rxn
   cardiolipin (1-18:0, 2-16:1, 3-18:1, 4-16:1) [mitochondrial membrane] → 1.40393 cardiolipin backbone [mitochondrial membrane] + 0.508826 C16:1 chain [cytoplasm] + 0.284483 C18:0 chain [cytoplasm] + 0.282467 C18:1 chain [cytoplasm]
   Note: NOTES: pseudo-reaction part of the SLIMEr formalism (PR #112); units in mg/gDWh

966. cardiolipin (1-18:0, 2-16:1, 3-16:0, 4-18:1) [mitochondrial membrane] SLIME rxn
   cardiolipin (1-18:0, 2-16:1, 3-16:0, 4-18:1) [mitochondrial membrane] → 1.40796 cardiolipin backbone [mitochondrial membrane] + 0.256429 C16:0 chain [cytoplasm] + 0.254413 C16:1 chain [cytoplasm] + 0.284483 C18:0 chain [cytoplasm] + 0.282467 C18:1 chain [cytoplasm]
   Note: NOTES: pseudo-reaction part of the SLIMEr formalism (PR #112); units in mg/gDWh

967. cardiolipin (1-18:0, 2-16:1, 3-16:1, 4-18:1) [mitochondrial membrane] SLIME rxn
   cardiolipin (1-18:0, 2-16:1, 3-16:1, 4-18:1) [mitochondrial membrane] → 1.40393 cardiolipin backbone [mitochondrial membrane] + 0.508826 C16:1 chain [cytoplasm] + 0.284483 C18:0 chain [cytoplasm] + 0.282467 C18:1 chain [cytoplasm]
   Note: NOTES: pseudo-reaction part of the SLIMEr formalism (PR #112); units in mg/gDWh

968. cardiolipin (1-18:1, 2-16:1, 3-16:0, 4-16:1) [mitochondrial membrane] SLIME rxn
   cardiolipin (1-18:1, 2-16:1, 3-16:0, 4-16:1) [mitochondrial membrane] → 1.37789 cardiolipin backbone [mitochondrial membrane] + 0.256429 C16:0 chain [cytoplasm] + 0.508826 C16:1 chain [cytoplasm] + 0.282467 C18:1 chain [cytoplasm]
   Note: NOTES: pseudo-reaction part of the SLIMEr formalism (PR #112); units in mg/gDWh

969. cardiolipin (1-18:1, 2-16:1, 3-16:1, 4-16:1) [mitochondrial membrane] SLIME rxn
   cardiolipin (1-18:1, 2-16:1, 3-16:1, 4-16:1) [mitochondrial membrane] → 1.37386 cardiolipin backbone [mitochondrial membrane] + 0.763239 C16:1 chain [cytoplasm] + 0.282467 C18:1 chain [cytoplasm]
   Note: NOTES: pseudo-reaction part of the SLIMEr formalism (PR #112); units in mg/gDWh

970. cardiolipin (1-18:1, 2-16:1, 3-18:0, 4-16:1) [mitochondrial membrane] SLIME rxn
   cardiolipin (1-18:1, 2-16:1, 3-18:0, 4-16:1) [mitochondrial membrane] → 1.40594 cardiolipin backbone [mitochondrial membrane] + 0.508826 C16:1 chain [cytoplasm] + 0.284483 C18:0 chain [cytoplasm] + 0.282467 C18:1 chain [cytoplasm]
   Note: NOTES: pseudo-reaction part of the SLIMEr formalism (PR #112); units in mg/gDWh

971. cardiolipin (1-18:1, 2-16:1, 3-18:1, 4-16:1) [mitochondrial membrane] SLIME rxn
   cardiolipin (1-18:1, 2-16:1, 3-18:1, 4-16:1) [mitochondrial membrane] → 1.40191 cardiolipin backbone [mitochondrial membrane] + 0.508826 C16:1 chain [cytoplasm] + 0.564934 C18:1 chain [cytoplasm]
   Note: NOTES: pseudo-reaction part of the SLIMEr formalism (PR #112); units in mg/gDWh

972. cardiolipin (1-18:1, 2-16:1, 3-16:0, 4-18:1) [mitochondrial membrane] SLIME rxn
   cardiolipin (1-18:1, 2-16:1, 3-16:0, 4-18:1) [mitochondrial membrane] → 1.40594 cardiolipin backbone [mitochondrial membrane] + 0.256429 C16:0 chain [cytoplasm] + 0.254413 C16:1 chain [cytoplasm] + 0.564934 C18:1 chain [cytoplasm]
   Note: NOTES: pseudo-reaction part of the SLIMEr formalism (PR #112); units in mg/gDWh

973. cardiolipin (1-18:1, 2-16:1, 3-16:1, 4-18:1) [mitochondrial membrane] SLIME rxn
   cardiolipin (1-18:1, 2-16:1, 3-16:1, 4-18:1) [mitochondrial membrane] → 1.40191 cardiolipin backbone [mitochondrial membrane] + 0.508826 C16:1 chain [cytoplasm] + 0.564934 C18:1 chain [cytoplasm]
   Note: NOTES: pseudo-reaction part of the SLIMEr formalism (PR #112); units in mg/gDWh

974. cardiolipin (1-16:0, 2-18:1, 3-16:0, 4-16:1) [mitochondrial membrane] SLIME rxn
   cardiolipin (1-16:0, 2-18:1, 3-16:0, 4-16:1) [mitochondrial membrane] → 1.37991 cardiolipin backbone [mitochondrial membrane] + 0.512858 C16:0 chain [cytoplasm] + 0.254413 C16:1 chain [cytoplasm] + 0.282467 C18:1 chain [cytoplasm]
   Note: NOTES: pseudo-reaction part of the SLIMEr formalism (PR #112); units in mg/gDWh

975. cardiolipin (1-16:0, 2-18:1, 3-16:1, 4-16:1) [mitochondrial membrane] SLIME rxn
   cardiolipin (1-16:0, 2-18:1, 3-16:1, 4-16:1) [mitochondrial membrane] → 1.37587 cardiolipin backbone [mitochondrial membrane] + 0.256429 C16:0 chain [cytoplasm] + 0.508826 C16:1 chain [cytoplasm] + 0.282467 C18:1 chain [cytoplasm]
   Note: NOTES: pseudo-reaction part of the SLIMEr formalism (PR #112); units in mg/gDWh

976. cardiolipin (1-16:0, 2-18:1, 3-18:0, 4-16:1) [mitochondrial membrane] SLIME rxn
   cardiolipin (1-16:0, 2-18:1, 3-18:0, 4-16:1) [mitochondrial membrane] → 1.40796 cardiolipin backbone [mitochondrial membrane] + 0.256429 C16:0 chain [cytoplasm] + 0.254413 C16:1 chain [cytoplasm] + 0.284483 C18:0 chain [cytoplasm] + 0.282467 C18:1 chain [cytoplasm]
   Note: NOTES: pseudo-reaction part of the SLIMEr formalism (PR #112); units in mg/gDWh

977. cardiolipin (1-16:0, 2-18:1, 3-18:1, 4-16:1) [mitochondrial membrane] SLIME rxn
   cardiolipin (1-16:0, 2-18:1, 3-18:1, 4-16:1) [mitochondrial membrane] → 1.40393 cardiolipin backbone [mitochondrial membrane] + 0.256429 C16:0 chain [cytoplasm] + 0.254413 C16:1 chain [cytoplasm] + 0.564934 C18:1 chain [cytoplasm]
   Note: NOTES: pseudo-reaction part of the SLIMEr formalism (PR #112); units in mg/gDWh

978. cardiolipin (1-16:0, 2-18:1, 3-16:0, 4-18:1) [mitochondrial membrane] SLIME rxn
   cardiolipin (1-16:0, 2-18:1, 3-16:0, 4-18:1) [mitochondrial membrane] → 1.40796 cardiolipin backbone [mitochondrial membrane] + 0.512858 C16:0 chain [cytoplasm] + 0.564934 C18:1 chain [cytoplasm]
   Note: NOTES: pseudo-reaction part of the SLIMEr formalism (PR #112); units in mg/gDWh

979. cardiolipin (1-16:0, 2-18:1, 3-16:1, 4-18:1) [mitochondrial membrane] SLIME rxn
   cardiolipin (1-16:0, 2-18:1, 3-16:1, 4-18:1) [mitochondrial membrane] → 1.40393 cardiolipin backbone [mitochondrial membrane] + 0.256429 C16:0 chain [cytoplasm] + 0.254413 C16:1 chain [cytoplasm] + 0.564934 C18:1 chain [cytoplasm]
   Note: NOTES: pseudo-reaction part of the SLIMEr formalism (PR #112); units in mg/gDWh

980. cardiolipin (1-16:1, 2-18:1, 3-16:0, 4-16:1) [mitochondrial membrane] SLIME rxn
   cardiolipin (1-16:1, 2-18:1, 3-16:0, 4-16:1) [mitochondrial membrane] → 1.37789 cardiolipin backbone [mitochondrial membrane] + 0.256429 C16:0 chain [cytoplasm] + 0.508826 C16:1 chain [cytoplasm] + 0.282467 C18:1 chain [cytoplasm]
   Note: NOTES: pseudo-reaction part of the SLIMEr formalism (PR #112); units in mg/gDWh

981. cardiolipin (1-16:1, 2-18:1, 3-16:1, 4-16:1) [mitochondrial membrane] SLIME rxn
   cardiolipin (1-16:1, 2-18:1, 3-16:1, 4-16:1) [mitochondrial membrane] → 1.37386 cardiolipin backbone [mitochondrial membrane] + 0.763239 C16:1 chain [cytoplasm] + 0.282467 C18:1 chain [cytoplasm]
   Note: NOTES: pseudo-reaction part of the SLIMEr formalism (PR #112); units in mg/gDWh

982. cardiolipin (1-16:1, 2-18:1, 3-18:0, 4-16:1) [mitochondrial membrane] SLIME rxn
   cardiolipin (1-16:1, 2-18:1, 3-18:0, 4-16:1) [mitochondrial membrane] → 1.40594 cardiolipin backbone [mitochondrial membrane] + 0.508826 C16:1 chain [cytoplasm] + 0.284483 C18:0 chain [cytoplasm] + 0.282467 C18:1 chain [cytoplasm]
   Note: NOTES: pseudo-reaction part of the SLIMEr formalism (PR #112); units in mg/gDWh

983. cardiolipin (1-16:1, 2-18:1, 3-18:1, 4-16:1) [mitochondrial membrane] SLIME rxn
   cardiolipin (1-16:1, 2-18:1, 3-18:1, 4-16:1) [mitochondrial membrane] → 1.40191 cardiolipin backbone [mitochondrial membrane] + 0.508826 C16:1 chain [cytoplasm] + 0.564934 C18:1 chain [cytoplasm]
   Note: NOTES: pseudo-reaction part of the SLIMEr formalism (PR #112); units in mg/gDWh

984. cardiolipin (1-16:1, 2-18:1, 3-16:0, 4-18:1) [mitochondrial membrane] SLIME rxn
   cardiolipin (1-16:1, 2-18:1, 3-16:0, 4-18:1) [mitochondrial membrane] → 1.40594 cardiolipin backbone [mitochondrial membrane] + 0.256429 C16:0 chain [cytoplasm] + 0.254413 C16:1 chain [cytoplasm] + 0.564934 C18:1 chain [cytoplasm]
   Note: NOTES: pseudo-reaction part of the SLIMEr formalism (PR #112); units in mg/gDWh

985. cardiolipin (1-16:1, 2-18:1, 3-16:1, 4-18:1) [mitochondrial membrane] SLIME rxn
   cardiolipin (1-16:1, 2-18:1, 3-16:1, 4-18:1) [mitochondrial membrane] → 1.40191 cardiolipin backbone [mitochondrial membrane] + 0.508826 C16:1 chain [cytoplasm] + 0.564934 C18:1 chain [cytoplasm]
   Note: NOTES: pseudo-reaction part of the SLIMEr formalism (PR #112); units in mg/gDWh

986. cardiolipin (1-18:1, 2-18:1, 3-16:0, 4-16:1) [mitochondrial membrane] SLIME rxn
   cardiolipin (1-18:1, 2-18:1, 3-16:0, 4-16:1) [mitochondrial membrane] → 1.40594 cardiolipin backbone [mitochondrial membrane] + 0.256429 C16:0 chain [cytoplasm] + 0.254413 C16:1 chain [cytoplasm] + 0.564934 C18:1 chain [cytoplasm]
   Note: NOTES: pseudo-reaction part of the SLIMEr formalism (PR #112); units in mg/gDWh

987. cardiolipin (1-18:1, 2-18:1, 3-16:1, 4-16:1) [mitochondrial membrane] SLIME rxn
   cardiolipin (1-18:1, 2-18:1, 3-16:1, 4-16:1) [mitochondrial membrane] → 1.40191 cardiolipin backbone [mitochondrial membrane] + 0.508826 C16:1 chain [cytoplasm] + 0.564934 C18:1 chain [cytoplasm]
   Note: NOTES: pseudo-reaction part of the SLIMEr formalism (PR #112); units in mg/gDWh

988. cardiolipin (1-18:1, 2-18:1, 3-18:0, 4-16:1) [mitochondrial membrane] SLIME rxn
   cardiolipin (1-18:1, 2-18:1, 3-18:0, 4-16:1) [mitochondrial membrane] → 1.434 cardiolipin backbone [mitochondrial membrane] + 0.254413 C16:1 chain [cytoplasm] + 0.284483 C18:0 chain [cytoplasm] + 0.564934 C18:1 chain [cytoplasm]
   Note: NOTES: pseudo-reaction part of the SLIMEr formalism (PR #112); units in mg/gDWh

989. cardiolipin (1-18:1, 2-18:1, 3-18:1, 4-16:1) [mitochondrial membrane] SLIME rxn
   cardiolipin (1-18:1, 2-18:1, 3-18:1, 4-16:1) [mitochondrial membrane] → 1.42997 cardiolipin backbone [mitochondrial membrane] + 0.254413 C16:1 chain [cytoplasm] + 0.8474 C18:1 chain [cytoplasm]
   Note: NOTES: pseudo-reaction part of the SLIMEr formalism (PR #112); units in mg/gDWh

990. cardiolipin (1-18:1, 2-18:1, 3-16:0, 4-18:1) [mitochondrial membrane] SLIME rxn
   cardiolipin (1-18:1, 2-18:1, 3-16:0, 4-18:1) [mitochondrial membrane] → 1.434 cardiolipin backbone [mitochondrial membrane] + 0.256429 C16:0 chain [cytoplasm] + 0.8474 C18:1 chain [cytoplasm]
   Note: NOTES: pseudo-reaction part of the SLIMEr formalism (PR #112); units in mg/gDWh

991. cardiolipin (1-18:1, 2-18:1, 3-16:1, 4-18:1) [mitochondrial membrane] SLIME rxn
   cardiolipin (1-18:1, 2-18:1, 3-16:1, 4-18:1) [mitochondrial membrane] → 1.42997 cardiolipin backbone [mitochondrial membrane] + 0.254413 C16:1 chain [cytoplasm] + 0.8474 C18:1 chain [cytoplasm]
   Note: NOTES: pseudo-reaction part of the SLIMEr formalism (PR #112); units in mg/gDWh

992. cardiolipin (1-16:0, 2-16:1, 3-18:1, 4-18:1) [mitochondrial membrane] SLIME rxn
   cardiolipin (1-16:0, 2-16:1, 3-18:1, 4-18:1) [mitochondrial membrane] → 1.40393 cardiolipin backbone [mitochondrial membrane] + 0.256429 C16:0 chain [cytoplasm] + 0.254413 C16:1 chain [cytoplasm] + 0.564934 C18:1 chain [cytoplasm]
   Note: NOTES: pseudo-reaction part of the SLIMEr formalism (PR #112); units in mg/gDWh

993. cardiolipin (1-16:1, 2-16:1, 3-18:1, 4-18:1) [mitochondrial membrane] SLIME rxn
   cardiolipin (1-16:1, 2-16:1, 3-18:1, 4-18:1) [mitochondrial membrane] → 1.40191 cardiolipin backbone [mitochondrial membrane] + 0.508826 C16:1 chain [cytoplasm] + 0.564934 C18:1 chain [cytoplasm]
   Note: NOTES: pseudo-reaction part of the SLIMEr formalism (PR #112); units in mg/gDWh

994. cardiolipin (1-18:0, 2-16:1, 3-18:1, 4-18:1) [mitochondrial membrane] SLIME rxn
   cardiolipin (1-18:0, 2-16:1, 3-18:1, 4-18:1) [mitochondrial membrane] → 1.43198 cardiolipin backbone [mitochondrial membrane] + 0.254413 C16:1 chain [cytoplasm] + 0.284483 C18:0 chain [cytoplasm] + 0.564934 C18:1 chain [cytoplasm]
   Note: NOTES: pseudo-reaction part of the SLIMEr formalism (PR #112); units in mg/gDWh

995. cardiolipin (1-18:1, 2-16:1, 3-18:1, 4-18:1) [mitochondrial membrane] SLIME rxn
   cardiolipin (1-18:1, 2-16:1, 3-18:1, 4-18:1) [mitochondrial membrane] → 1.42997 cardiolipin backbone [mitochondrial membrane] + 0.254413 C16:1 chain [cytoplasm] + 0.8474 C18:1 chain [cytoplasm]
   Note: NOTES: pseudo-reaction part of the SLIMEr formalism (PR #112); units in mg/gDWh

996. cardiolipin (1-16:0, 2-18:1, 3-18:1, 4-18:1) [mitochondrial membrane] SLIME rxn
   cardiolipin (1-16:0, 2-18:1, 3-18:1, 4-18:1) [mitochondrial membrane] → 1.43198 cardiolipin backbone [mitochondrial membrane] + 0.256429 C16:0 chain [cytoplasm] + 0.8474 C18:1 chain [cytoplasm]
   Note: NOTES: pseudo-reaction part of the SLIMEr formalism (PR #112); units in mg/gDWh

997. cardiolipin (1-16:1, 2-18:1, 3-18:1, 4-18:1) [mitochondrial membrane] SLIME rxn
   cardiolipin (1-16:1, 2-18:1, 3-18:1, 4-18:1) [mitochondrial membrane] → 1.42997 cardiolipin backbone [mitochondrial membrane] + 0.254413 C16:1 chain [cytoplasm] + 0.8474 C18:1 chain [cytoplasm]
   Note: NOTES: pseudo-reaction part of the SLIMEr formalism (PR #112); units in mg/gDWh

998. ATP:alpha-D-galactose 1-phosphotransferase
   ATP + alpha-D-Galactose → ADP + alpha-D-galactose 1-phosphate + H+  (cytoplasm)
   Genes: I2H766_TETBL or I2H8Y1_TETBL
   Note: NOTES: added after new annotation (PR #142)

999. Sodium transport ATPase 5 (EC 3.6.3.7)
   ATP [cytoplasm] + H2O [cytoplasm] + sodium [cytoplasm] → ADP [cytoplasm] + H+ [cytoplasm] + phosphate [cytoplasm] + sodium [extracellular]
   Genes: I2H4L6_TETBL
   Note: NOTES: added after new annotation (PR #142)

1000. 2-O-(6-phospho-alpha-D-mannosyl)-D-glycerate 6-phosphomannohydrolase, EC 3.2.1.24
   H2O + 2-O-(6-phospho-alpha-D-mannosyl)-D-glycerate → D-mannose 6-phosphate + D-Glycerate  (vacuole)
   Genes: I2GZ85_TETBL
   Note: NOTES: added after new annotation (PR #142)

1001. D-mannose 6-phosphate transport (reversible)
   D-mannose 6-phosphate [vacuole] → D-mannose 6-phosphate [cytoplasm]
   Note: NOTES: added after Gapfilling (PR #185); MNXR101385

1002. D-mannose 6-phosphate transport
   D-mannose 6-phosphate [cytoplasm] → D-mannose 6-phosphate [vacuole]
   Note: NOTES: added after Gapfilling (PR #185); MNXR101385

1003. Mannose 6-phosphate transport via diffusion (extracellular to periplasm) (reversible)
   D-mannose 6-phosphate [cytoplasm] → D-mannose 6-phosphate [extracellular]
   Note: NOTES: added after the Biolog update (PR #149); seed:rxn08880;D-mannose 6-phosphate_P Source

1004. Mannose 6-phosphate transport via diffusion (extracellular to periplasm)
   D-mannose 6-phosphate [extracellular] → D-mannose 6-phosphate [cytoplasm]
   Note: NOTES: added after the Biolog update (PR #149); seed:rxn08880;D-mannose 6-phosphate_P Source

1005. Alpha-mannosidase (EC 3.2.1.24) (Alpha-D-mannoside mannohydrolase)
   H2O + alpha-D-mannoside → alpha-D-mannopyranose + non glycosylated sugar acceptor  (vacuole)
   Genes: I2GZ85_TETBL
   Note: NOTES: added after new annotation (PR #142)

1006. nitric oxide, NADPH2:oxygen oxidoreductase, EC 1.14.12.17
   NADH + 2 oxygen + 2 nitric oxide → H+ + NAD + 2 nitrate  (cytoplasm)
   Genes: I2GZK4_TETBL or I2H241_TETBL
   Note: NOTES: added after new annotation (PR #142)

1007. nitrate transport via diffusion (extracellular to periplasm)
   nitrate [cytoplasm] → nitrate [extracellular]
   Note: NOTES: added after Gapfilling;

1008. nitrate transport via diffusion (extracellular to periplasm) (reversible)
   nitrate [extracellular] → nitrate [cytoplasm]
   Note: NOTES: added after Gapfilling;

1009. Flavohemoprotein (EC 1.14.12.17) (Flavohemoglobin) (Hemoglobin-like protein) (Nitric oxide dioxygenase) (NO oxygenase) (NOD)
   NADPH + 2 oxygen + 2 nitric oxide → H+ + NADP(+) + 2 nitrate  (cytoplasm)
   Genes: I2GZK4_TETBL or I2H241_TETBL
   Note: NOTES: added after new annotation (PR #142)

1010. diphthine:ammonia ligase (AMP-forming), EC 6.3.1.14
   ammonium + ATP + Peptide diphthine → AMP + diphosphate + H+ + Peptide diphthamide  (cytoplasm)
   Genes: I2GVQ5_TETBL
   Note: NOTES: added after new annotation (PR #142)

1011. Putative esterase YMR210W (EC 3.1.1.-)
   H2O + 1-oleoyl-sn-glycerol → glycerol + H+ + oleate  (cytoplasm)
   Genes: I2H2M1_TETBL
   Note: NOTES: added after new annotation (PR #142)

1012. glycerol transport via channel
   glycerol [cytoplasm] → glycerol [extracellular]
   Genes: I2H495_TETBL

1013. glycerol transport
   glycerol [extracellular] + H+ [extracellular] → glycerol [cytoplasm] + H+ [cytoplasm]
   Genes: I2GYZ5_TETBL

1014. glycerol transport, lipid particle-cytoplasm (reversible)
   glycerol [cytoplasm] → glycerol [lipid particle]

1015. glycerol transport, lipid particle-cytoplasm
   glycerol [lipid particle] → glycerol [cytoplasm]

1016. oleate [cytoplasm] SLIME rxn
   oleate → 0.281459 fatty acid backbone + 0.282467 C18:1 chain  (cytoplasm)
   Note: NOTES: pseudo-reaction part of the SLIMEr formalism (PR #112); units in mg/gDWh

1017. lipid backbone pseudoreaction
   0.0069103 1-phosphatidyl-1D-myo-inositol backbone + 0.0265829 ergosterol + 0.0068058 ergosterol ester backbone + 0.0014801 fatty acid backbone + 0.0059508 phosphatidyl-L-serine backbone + 0.025783 phosphatidylcholine backbone + 0.0069293 phosphatidylethanolamine backbone + 0.0068571 triglyceride backbone → lipid backbone  (cytoplasm)
   Note: NOTES: pseudo-reaction part of the SLIMEr formalism (PR #112); units in mg/gDWh

1018. octadecenoate (n-C18:1) transport, cytoplasm-peroxisome
   oleate [cytoplasm] → oleate [peroxisome]
   Genes: I2H6Z5_TETBL and I2H0U0_TETBL

1019. octadecenoate (n-C18:1) transport, cytoplasm-peroxisome (reversible)
   oleate [peroxisome] → oleate [cytoplasm]
   Genes: I2H6Z5_TETBL and I2H0U0_TETBL

1020. oleate transport, cytoplasm-ER membrane
   oleate [cytoplasm] → oleate [endoplasmic reticulum membrane]

1021. oleate transport, cytoplasm-ER membrane (reversible)
   oleate [endoplasmic reticulum membrane] → oleate [cytoplasm]

1022. octadecenoate (n-C18:1) transport, cytoplasm-lipid particle
   oleate [cytoplasm] → oleate [lipid particle]

1023. octadecenoate (n-C18:1) transport, cytoplasm-lipid particle (reversible)
   oleate [lipid particle] → oleate [cytoplasm]

1024. oleate transport
   oleate [cytoplasm] → oleate [mitochondrion]
   Note: NOTES: added after Gapfilling (PR #185); MNXR99110

1025. oleate transport (reversible)
   oleate [mitochondrion] → oleate [cytoplasm]
   Note: NOTES: added after Gapfilling (PR #185); MNXR99110

1026. octadecenoate (n-C18:1) transport (reversible)
   oleate [cytoplasm] → oleate [extracellular]

1027. octadecenoate (n-C18:1) transport
   oleate [extracellular] → oleate [cytoplasm]

1028. oleate transport, cell envelope-cytoplasm (reversible)
   oleate [cytoplasm] → oleate [cell envelope]

1029. oleate transport, cell envelope-cytoplasm
   oleate [cell envelope] → oleate [cytoplasm]

1030. Iron sulfur cluster assembly protein 2, mitochondrial (Iron sulfur cluster scaffold protein 2)
   S-sulfanyl-[L-cysteine desulfurase] + [disordered-form [Fe-S] cluster scaffold protein] → S-sulfanyl-[cysteine desulfurase]-[disordered-form scaffold protein] complex  (mitochondrion)
   Genes: I2H3D7_TETBL
   Note: NOTES: added after new annotation (PR #142)

1031. Maltodextrin glucosidase (maltotriose), EC 3.2.1.20
   H2O + alpha-maltotriose → D-glucose + maltose  (extracellular)
   Note: NOTES: added after the Biolog update (PR #149); seed:rxn05746;alpha-maltotriose_C Source

1032. alpha-glucosidase (reversible), EC 3.2.1.20
   D-fructose + D-glucose → H2O + turanose  (extracellular)
   Note: NOTES: added after the Biolog update (PR #149); sabiork:11699;turanose_C Source

1033. alpha-glucosidase, EC 3.2.1.20
   H2O + turanose → D-fructose + D-glucose  (extracellular)
   Note: NOTES: added after the Biolog update (PR #149); sabiork:11699;turanose_C Source

1034. Pyrophosphate transport in via proton symport
   2 H+ [extracellular] + diphosphate [extracellular] → diphosphate [cytoplasm] + 2 H+ [cytoplasm]
   Note: NOTES: added after the Biolog update (PR #149); seed:rxn11395;diphosphate_P Source

1035. AMP transport in/out via proton symport
   H+ [extracellular] + AMP [extracellular] → AMP [cytoplasm] + H+ [cytoplasm]
   Note: NOTES: added after the Biolog update (PR #149); seed:rxn05497;AMP_P Source

1036. CMP transport in/out via proton symport
   H+ [extracellular] + CMP [extracellular] → CMP [cytoplasm] + H+ [cytoplasm]
   Note: NOTES: added after the Biolog update (PR #149); seed:rxn05525;CMP_P Source

1037. R06790
   H+ + phenylacetic acid → 4-hydroxyphenyl acetate  (cytoplasm)
   Note: NOTES: metabolites observed in metabolomics data (PR #156)

1038. Dihydroxy-acid dehydratase, mitochondrial
   3-methyl-2-oxobutanoate → 3-hydroxy-3-methyl-2-oxobutanoate  (cytoplasm)
   Note: NOTES: metabolites observed in metabolomics data (PR #156)

1039. Ketol-acid reductoisomerase, mitochondrial
   NADPH + 2-acetyllactic acid → H+ + NADP(+) + 3-hydroxy-3-methyl-2-oxobutanoate  (cytoplasm)
   Note: NOTES: metabolites observed in metabolomics data (PR #156)

1040. stachyose synthase, EC 2.4.1.-
   sucrose + stachyose → 2 raffinose  (cytoplasm)
   Note: NOTES: metabolites observed in metabolomics data (PR #156)

1041. phosphate transport
   phosphate [cytoplasm] → phosphate [Golgi]
   Note: NOTES: added after Gapfilling (PR #185); MNXR102871

1042. UDP transport
   UDP [cytoplasm] → UDP [Golgi]
   Note: NOTES: added after Gapfilling (PR #185); MNXR105076

1043. UDP transport
   UDP [cytoplasm] → UDP [nucleus]
   Note: NOTES: added after Gapfilling (PR #185); MNXR105076

1044. ATP transport, EC 2.7.4.6
   ATP [cytoplasm] + ADP [vacuole] → ADP [cytoplasm] + ATP [vacuole]
   Note: NOTES: added after Gapfilling (PR #185); MNXR96123

1045. ATP transport, EC 2.7.4.6
   ATP [cytoplasm] + ADP [endoplasmic reticulum membrane] → ADP [cytoplasm] + ATP [endoplasmic reticulum membrane]
   Note: NOTES: added after Gapfilling (PR #185); MNXR96123

1046. retinal:D+ oxidoreductase, EC 1.2.1.36
   H2O + NAD + all-trans-retinal → 2 H+ + NADH + all-trans-retinoate  (cytoplasm)
   Genes: I2GZS9_TETBL

1047. MNXR100447
   ATP [cytoplasm] + glutathione [extracellular] + H2O [cytoplasm] → ADP [cytoplasm] + glutathione [cytoplasm] + H+ [cytoplasm] + phosphate [cytoplasm]
   Genes: I2H0C2_TETBL

1048. reduced glutathione via ABC system
   ATP [cytoplasm] + glutathione [cytoplasm] + H2O [cytoplasm] → ADP [cytoplasm] + glutathione [vacuole] + H+ [cytoplasm] + phosphate [cytoplasm]
   Genes: I2GWH4_TETBL or I2H231_TETBL or I2H6L6_TETBL or I2H299_TETBL or I2GVM6_TETBL

1049. glutathione transport (reversible)
   glutathione [vacuole] → glutathione [cytoplasm]
   Genes: I2GWH4_TETBL or I2H231_TETBL or I2H6L6_TETBL or I2H299_TETBL or I2GVM6_TETBL

1050. glutathione transport
   glutathione [cytoplasm] → glutathione [vacuole]
   Genes: I2GWH4_TETBL or I2H231_TETBL or I2H6L6_TETBL or I2H299_TETBL or I2GVM6_TETBL

1051. Glutathione S-transferase 1 (EC 2.5.1.18) (GST-I)
   glutathione + RX → HX + R-S-glutathione  (cytoplasm)
   Genes: I2H6Y7_TETBL
   Note: NOTES: added after new annotation (PR #142)

1052. Glutathione S-transferase 1 (EC 2.5.1.18) (GST-I) (reversible)
   HX + R-S-glutathione → glutathione + RX  (cytoplasm)
   Genes: I2H6Y7_TETBL
   Note: NOTES: added after new annotation (PR #142)

1053. glutathione:dehydroascorbate oxidoreductase, EC 2.5.1.18, 1.8.5.1
   2 glutathione + dehydroascorbate → glutathione disulfide + ascorbate  (cytoplasm)
   Genes: I2H6Y7_TETBL
   Note: NOTES: added after new annotation (PR #142)

1054. glutathione:dehydroascorbate oxidoreductase (reversible), EC 2.5.1.18, 1.8.5.1
   glutathione disulfide + ascorbate → 2 glutathione + dehydroascorbate  (cytoplasm)
   Genes: I2H6Y7_TETBL
   Note: NOTES: added after new annotation (PR #142)

1055. glutathione transport
   glutathione [cytoplasm] → glutathione [endoplasmic reticulum]
   Note: NOTES: added after Gapfilling (PR #185); MNXR100449

1056. glutathione transport (reversible)
   glutathione [endoplasmic reticulum] → glutathione [cytoplasm]
   Note: NOTES: added after Gapfilling (PR #185); MNXR100449

1057. Glutathione-specific gamma-glutamylcyclotransferase (Gamma-GCG) (EC 4.3.2.-) (No1)
   glutathione + 1.1111e-07 prot_I2H520 → L-cysteinylglycine + 5-oxo-L-proline  (cytoplasm)
   Genes: I2H520_TETBL

1058. 5-oxo-L-proline amidohydrolase (ATP-hydrolysing), EC 3.5.2.9
   ATP + 2 H2O + 5-oxo-L-proline → ADP + H+ + L-glutamate + phosphate  (cytoplasm)
   Genes: I2GUR1_TETBL
   Note: NOTES: added after new annotation (PR #142)

1059. ATP:D-erythrulose 4-phosphotransferase, EC 2.7.1.210
   ATP + D-erythrulose → ADP + H+ + D-erythrulose 4-phosphate  (cytoplasm)
   Genes: I2GZA6_TETBL
   Note: NOTES: added after Gapfilling;

1060. nitrite transport via diffusion (extracellular to periplasm)
   Nitrite [extracellular] → Nitrite [cytoplasm]
   Note: NOTES: added after Gapfilling;

1061. catalase, EC 1.11.1.6
   2 hydrogen peroxide → 2 H2O + oxygen  (cytoplasm)
   Genes: I2GUP3_TETBL
   Note: NOTES: added after Gapfilling;

1062. ADP/ATP transporter (reversible)
   ADP [mitochondrion] + ATP [cytoplasm] → ADP [cytoplasm] + ATP [mitochondrion]
   Genes: I2H7E0_TETBL

1063. ammonia transport (reversible)
   ammonium [cytoplasm] → ammonium [extracellular]
   Genes: I2GVA8_TETBL or I2H1E1_TETBL or I2GXT7_TETBL

1064. phosphate transport (reversible)
   H+ [cytoplasm] + phosphate [cytoplasm] → H+ [extracellular] + phosphate [extracellular]
   Genes: I2GYD4_TETBL or I2H9K7_TETBL or I2H6V7_TETBL or I2H1Z6_TETBL

1065. sodium proton antiporter (reversible)
   H+ [cytoplasm] + sodium [extracellular] → H+ [extracellular] + sodium [cytoplasm]
   Genes: I2GVQ2_TETBL or I2H7Q4_TETBL or I2H4P2_TETBL

1066. water diffusion (reversible)
   H2O [cytoplasm] → H2O [extracellular]
   Genes: I2H8R6_TETBL or I2H7Z0_TETBL

1067. ADP transport (reversible)
   ADP [nucleus] → ADP [cytoplasm]

1068. ADP transport (reversible)
   ADP [endoplasmic reticulum] → ADP [cytoplasm]

1069. AMP transport (reversible)
   AMP [cytoplasm] → AMP [nucleus]

1070. ATP diffusion (reversible)
   ATP [nucleus] → ATP [cytoplasm]

1071. ATP transport (reversible)
   ATP [endoplasmic reticulum] → ATP [cytoplasm]

1072. CO2 transport (reversible)
   CO2 [endoplasmic reticulum] → CO2 [cytoplasm]

1073. CO2 transport (reversible)
   CO2 [cytoplasm] → CO2 [nucleus]

1074. CO2 transport (reversible)
   CO2 [peroxisome] → CO2 [cytoplasm]

1075. CO2 transport (reversible)
   CO2 [mitochondrion] → CO2 [cytoplasm]

1076. CO2 transport (reversible)
   CO2 [extracellular] → CO2 [cytoplasm]

1077. coenzyme A transport (reversible)
   CoA [endoplasmic reticulum] → CoA [cytoplasm]

1078. coenzyme A transport (reversible)
   CoA [nucleus] → CoA [cytoplasm]

1079. coenzyme A transport (reversible)
   CoA [cytoplasm] → CoA [peroxisome]

1080. diphosphate transport (reversible)
   diphosphate [peroxisome] → diphosphate [cytoplasm]

1081. GDP transport (reversible)
   GDP [cytoplasm] → GDP [Golgi]

1082. GDP transport (reversible)
   GDP [nucleus] → GDP [cytoplasm]

1083. H+ diffusion (reversible)
   H+ [endoplasmic reticulum] → H+ [cytoplasm]

1084. H+ diffusion (reversible)
   H+ [Golgi] → H+ [cytoplasm]

1085. H+ diffusion (reversible)
   H+ [lipid particle] → H+ [cytoplasm]

1086. H+ diffusion (reversible)
   H+ [nucleus] → H+ [cytoplasm]

1087. H+ diffusion (reversible)
   H+ [peroxisome] → H+ [cytoplasm]

1088. H+ diffusion (reversible)
   H+ [vacuole] → H+ [cytoplasm]

1089. hydrogen peroxide transport (reversible)
   hydrogen peroxide [nucleus] → hydrogen peroxide [cytoplasm]

1090. NADPH transport (reversible)
   NADPH [endoplasmic reticulum] → NADPH [cytoplasm]

1091. NH3 transport (reversible)
   ammonium [mitochondrion] → ammonium [cytoplasm]

1092. O2 transport (reversible)
   oxygen [endoplasmic reticulum] → oxygen [cytoplasm]

1093. O2 transport (reversible)
   oxygen [mitochondrion] → oxygen [cytoplasm]

1094. O2 transport (reversible)
   oxygen [cytoplasm] → oxygen [extracellular]

1095. O2 transport (reversible)
   oxygen [peroxisome] → oxygen [cytoplasm]

1096. phosphate transport (reversible)
   phosphate [vacuole] → phosphate [cytoplasm]
   Genes: I2H9K7_TETBL or I2H6V7_TETBL or I2H1Z6_TETBL

1097. pyrophosphate transport (reversible)
   diphosphate [mitochondrion] → diphosphate [cytoplasm]

1098. water diffusion (reversible)
   H2O [endoplasmic reticulum] → H2O [cytoplasm]
   Genes: I2H8R6_TETBL or I2H7Z0_TETBL

1099. water diffusion (reversible)
   H2O [Golgi] → H2O [cytoplasm]

1100. water diffusion (reversible)
   H2O [mitochondrion] → H2O [cytoplasm]

1101. water diffusion (reversible)
   H2O [nucleus] → H2O [cytoplasm]

1102. water diffusion (reversible)
   H2O [peroxisome] → H2O [cytoplasm]

1103. water diffusion (reversible)
   H2O [vacuole] → H2O [cytoplasm]

1104. coenzyme A: cytoplasm to LP (reversible)
   CoA [lipid particle] → CoA [cytoplasm]

1105. H+ transport, cytoplasm-ER membrane (reversible)
   H+ [endoplasmic reticulum membrane] → H+ [cytoplasm]

1106. H2O transport, cytoplasm-ER membrane (reversible)
   H2O [endoplasmic reticulum membrane] → H2O [cytoplasm]
   Genes: I2H8R6_TETBL or I2H7Z0_TETBL

1107. CO2 transport, cytoplasm-ER membrane (reversible)
   CO2 [endoplasmic reticulum membrane] → CO2 [cytoplasm]

1108. coenzyme A transport, cytoplasm-ER membrane (reversible)
   CoA [endoplasmic reticulum membrane] → CoA [cytoplasm]

1109. NADPH transport, cytoplasm-ER membrane (reversible)
   NADPH [endoplasmic reticulum membrane] → NADPH [cytoplasm]

1110. O2 transport, cytoplasm-ER membrane (reversible)
   oxygen [endoplasmic reticulum membrane] → oxygen [cytoplasm]

1111. NADH transport, cytoplasm-ER membrane (reversible)
   NADH [endoplasmic reticulum membrane] → NADH [cytoplasm]

1112. NAD transport, cytoplasm-ER membrane (reversible)
   NAD [endoplasmic reticulum membrane] → NAD [cytoplasm]

1113. diphosphate transport, cytoplasm-ER membrane (reversible)
   diphosphate [endoplasmic reticulum membrane] → diphosphate [cytoplasm]

1114. phosphate transport, cytoplasm-ER membrane (reversible)
   phosphate [endoplasmic reticulum membrane] → phosphate [cytoplasm]

1115. CMP transport, cytoplasm-ER membrane (reversible)
   CMP [endoplasmic reticulum membrane] → CMP [cytoplasm]

1116. ATP transport, cytoplasm-ER membrane (reversible)
   ATP [endoplasmic reticulum membrane] → ATP [cytoplasm]

1117. AMP transport, cytoplasm-ER membrane (reversible)
   AMP [endoplasmic reticulum membrane] → AMP [cytoplasm]

1118. NADPH transport, cytoplasm-lipid particle (reversible)
   NADPH [lipid particle] → NADPH [cytoplasm]

1119. ATP transport, cytoplasm-lipid particle (reversible)
   ATP [lipid particle] → ATP [cytoplasm]

1120. AMP transport, cytoplasm-lipid particle (reversible)
   AMP [lipid particle] → AMP [cytoplasm]

1121. diphosphate transport, cytoplasm-lipid particle (reversible)
   diphosphate [lipid particle] → diphosphate [cytoplasm]

1122. H2O transport, cytoplasm-lipid particle (reversible)
   H2O [lipid particle] → H2O [cytoplasm]

1123. ATP transport, cytoplasm-cell envelope (reversible)
   ATP [cell envelope] → ATP [cytoplasm]

1124. ADP transport, cytoplasm-cell envelope (reversible)
   ADP [cell envelope] → ADP [cytoplasm]

1125. H+ transport, cytoplasm-cell envelope (reversible)
   H+ [cell envelope] → H+ [cytoplasm]

1126. H2O transport, cytoplasm-cell envelope (reversible)
   H2O [cell envelope] → H2O [cytoplasm]
   Genes: I2H8R6_TETBL or I2H7Z0_TETBL

1127. phosphate transport, cytoplasm-cell envelope (reversible)
   phosphate [cell envelope] → phosphate [cytoplasm]
   Genes: I2GYD4_TETBL or I2H9K7_TETBL or I2H6V7_TETBL or I2H1Z6_TETBL